# Inositol phosphate metabolism - Nocardia otitidiscaviarum
KEGG pathway nod00562
Organism: Nocardia otitidiscaviarum (Prokaryotes > Bacteria > Actinomycetota > Nocardia)
Derived from the reference map by orthology, which does not show that the pathway is active here.
Class: Metabolism > Carbohydrate metabolism

[Reactions]
* 1D-myo-Inositol 3-phosphate => myo-Inositol. 1D-myo-Inositol 3-phosphate + H2O <=> myo-Inositol + Orthophosphate (R01187, EC 3.1.3.25). Catalysed by myo-inositol-1(or 4)-monophosphatase: FOH10_29450, FOH10_18685, FOH10_08875.
* Inositol 1-phosphate => myo-Inositol. Inositol 1-phosphate + H2O <=> myo-Inositol + Orthophosphate (R01185, EC 3.1.3.25). Catalysed by myo-inositol-1(or 4)-monophosphatase: FOH10_29450, FOH10_18685, FOH10_08875.
* myo-Inositol <=> 2,4,6/3,5-Pentahydroxycyclohexanone. myo-Inositol + NAD+ <=> 2,4,6/3,5-Pentahydroxycyclohexanone + NADH + H+ (R01183, EC 1.1.1.18). Catalysed by myo-inositol 2-dehydrogenase / D-chiro-inositol 1-dehydrogenase: FOH10_19405.
* 2,4,6/3,5-Pentahydroxycyclohexanone <=> 3D-3,5/4-Trihydroxycyclohexane-1,2-dione. 2,4,6/3,5-Pentahydroxycyclohexanone <=> 3D-3,5/4-Trihydroxycyclohexane-1,2-dione + H2O (R02782, EC 4.2.1.44). Catalysed by inosose dehydratase: FOH10_19395.
* 3D-3,5/4-Trihydroxycyclohexane-1,2-dione => 5-Deoxy-D-glucuronate. 3D-3,5/4-Trihydroxycyclohexane-1,2-dione + H2O <=> 5-Deoxy-D-glucuronate (R08603, EC 3.7.1.22). Catalysed by 3D-(3,5/4)-trihydroxycyclohexane-1,2-dione acylhydrolase (decyclizing): iolD (FOH10_19360).
* 5-Deoxy-D-glucuronate <=> 2-Deoxy-5-keto-D-gluconic acid (R08503, EC 5.3.1.30). Catalysed by 5-deoxy-glucuronate isomerase: iolB (FOH10_19365).
* 2-Deoxy-5-keto-D-gluconic acid => 2-Deoxy-5-keto-D-gluconic acid 6-phosphate. 2-Deoxy-5-keto-D-gluconic acid + ATP <=> 2-Deoxy-5-keto-D-gluconic acid 6-phosphate + ADP (R05661, EC 2.7.1.92). Catalysed by 5-dehydro-2-deoxygluconokinase: iolC (FOH10_19375).
* 3-Oxopropanoate => Acetyl-CoA. 3-Oxopropanoate + CoA + NAD+ <=> Acetyl-CoA + CO2 + NADH + H+ (R00705, EC 1.2.1.18, 1.2.1.27). Catalysed by malonate-semialdehyde dehydrogenase (acetylating) / methylmalonate-semialdehyde dehydrogenase: FOH10_20760, FOH10_25185.
* 3-Oxopropanoate => Acetyl-CoA. 3-Oxopropanoate + CoA + NADP+ <=> Acetyl-CoA + CO2 + NADPH + H+ (R00706, EC 1.2.1.18). Catalysed by malonate-semialdehyde dehydrogenase (acetylating) / methylmalonate-semialdehyde dehydrogenase: FOH10_20760, FOH10_25185.
* Glycerone phosphate => D-Glyceraldehyde 3-phosphate. D-Glyceraldehyde 3-phosphate <=> Glycerone phosphate (R01015, EC 5.3.1.1). Catalysed by triosephosphate isomerase (TIM): FOH10_17020.
* 1D-myo-Inositol 3-phosphate => 1-Phosphatidyl-1D-myo-inositol 3-phosphate. 1D-myo-Inositol 3-phosphate + CDP-diacylglycerol <=> 1-Phosphatidyl-1D-myo-inositol 3-phosphate + CMP (R13328, EC 2.7.8.-). Catalysed by phosphatidylinositol phosphate synthase: FOH10_18035.
* myo-Inositol 4-phosphate => myo-Inositol. myo-Inositol 4-phosphate + H2O <=> myo-Inositol + Orthophosphate (R01186, EC 3.1.3.25). Catalysed by myo-inositol-1(or 4)-monophosphatase: FOH10_29450, FOH10_18685, FOH10_08875.
* D-Glucose 6-phosphate <=> 1D-myo-Inositol 3-phosphate (R07324, EC 5.5.1.4). Catalysed by myo-inositol-1-phosphate synthase: FOH10_32345.
* 1D-chiro-Inositol <=> 1-Keto-D-chiro-inositol. 1D-chiro-Inositol + NAD+ <=> 1-Keto-D-chiro-inositol + NADH + H+ (R09951, EC 1.1.1.369). Catalysed by myo-inositol 2-dehydrogenase / D-chiro-inositol 1-dehydrogenase: FOH10_19405.
